Agmatine biosynthesis in Thermomonas fusca

Class: Amine and polyamine biosynthesis. Proteins placed by automatic annotation (unreviewed entries).

Sub-pathway: agmatine from L-arginine
Step 1 of 1: arginine decarboxylase (EC 4.1.1.19). Genes: speA (E5S66_00090, A0A5R9PGI1)
  L-arginine + H(+) = agmatine + CO2 [RHEA:17641]
